# Pentose and glucuronate interconversions - Kluyveromyces marxianus
KEGG pathway kmx00040
Organism: Kluyveromyces marxianus (Eukaryotes > Fungi > Ascomycetes > Saccharomycetes)
Derived from the reference map by orthology, which does not show that the pathway is active here.
Class: Metabolism > Carbohydrate metabolism

[Reactions]
D-Glucuronate <=> L-Gulonate. L-Gulonate + NADP+ <=> D-Glucuronate + NADPH + H+ (R01481, EC 1.1.1.2). Catalysed by alcohol dehydrogenase (NADP+): ADH6 (KLMA_80339).
Xylitol <=> D-Xylulose. Xylitol + NAD+ <=> D-Xylulose + NADH + H+ (R01896, EC 1.1.1.9). Catalysed by D-xylulose reductase: SOR1 (KLMA_70044).
D-Xylulose <=> D-Xylulose 5-phosphate. ATP + D-Xylulose <=> ADP + D-Xylulose 5-phosphate (R01639, EC 2.7.1.17). Catalysed by xylulokinase: XKS1 (KLMA_80066).
Pectate => Digalacturonate. Pectate + H2O <=> Digalacturonate + Pectate (R02360, EC 3.2.1.15). Catalysed by polygalacturonase: PGU1 (KLMA_10516).
D-Glucose 1-phosphate => UDP-glucose. UTP + D-Glucose 1-phosphate <=> Diphosphate + UDP-glucose (R00289, EC 2.7.7.9). Catalysed by UTP--glucose-1-phosphate uridylyltransferase: UGP1 (KLMA_60317).
Xylitol <=> D-Xylose. Xylitol + NADP+ <=> D-Xylose + NADPH + H+ (R01431, EC 1.1.1.307, 1.1.1.431). Catalysed by D-xylose reductase: XYL1 (KLMA_10683).
D-Xylose => Xylitol. Xylitol + NAD+ <=> D-Xylose + NADH + H+ (R09477, EC 1.1.1.307, 1.1.1.430). Catalysed by D-xylose reductase: XYL1.
Pectate => D-Galacturonate. Pectate + H2O <=> D-Galacturonate + Pectate (R01982, EC 3.2.1.15). Catalysed by polygalacturonase: PGU1.
D-Ribulose 5-phosphate <=> D-Xylulose 5-phosphate (R01529, EC 5.1.3.1). Catalysed by ribulose-phosphate 3-epimerase: RPE1 (KLMA_60024).
D-Ribulose <=> D-Ribulose 5-phosphate. ATP + D-Ribulose <=> ADP + D-Ribulose 5-phosphate (R01526, EC 2.7.1.47). Catalysed by D-ribulokinase: KLMA_40133.
D-Arabitol <=> D-Ribulose. D-Arabitol + NAD+ <=> D-Ribulose + NADH + H+ (R07134, EC 1.1.1.250). Catalysed by D-arabinitol 2-dehydrogenase: ARDH (KLMA_10558).
